Exchange and demand reactions in Metallosphaera sedula DSM 5348
Subsystem of KBase model GCF_000016605.1, a genome-scale metabolic model of Metallosphaera sedula DSM 5348. It holds 59 reactions.

Boundary reactions, extracellular space, leaves the system: Arsenate; Gly-Gln; CO2; Vitamin B12r; Gly-Tyr; Gly-Phe; Amylotriose; ala-L-asp-L; Gly-Cys; Thiamin; ala-L-glu-L; Gly-Leu; Nitrate; Cytosine; Hg2+; gly-glu-L; met-L-ala-L; L-Lactate; Maltose; Nitrite; Ala-His; Uracil; Gly-Met; Cys-Gly; Maltohexaose; ala-L-Thr-L; Ala-Gln; Cd2+; Arsenite; Cbl; L-alanylglycine; Ala-Leu; gly-pro-L; gly-asn-L; gly-asp-L; L-Arabinose; Pb; Citrate; Vitamin B12; L-Proline; Allantoin.
Boundary reactions, extracellular space, both ways: Co2+; Mg; Zn2+; Mn2+; Cl-; fe3; D-Glucose; NH3; Phosphate; Ca2+; K+; O2; H+; H2O; Cu2+; Sulfate.
Boundary reactions, cytosol, leaves the system: glycogen(n-1); Biomass.